A KEGG organism pathway
Organism: Shewanella marisflavi (Prokaryotes > Bacteria > other Gammaproteobacteria > Shewanella)
Projected from a reference pathway through KEGG orthologs, so not all of it need apply to this organism.

[Reaction sequence 1]
1. D-Fructose 6-phosphate => D-Glucosamine 6-phosphate. L-Glutamine + D-Fructose 6-phosphate <=> L-Glutamate + D-Glucosamine 6-phosphate (R00768, EC 2.6.1.16). Catalysed by glutamine---fructose-6-phosphate transaminase (isomerizing): glmS (CFF01_18930).
2. D-Glucosamine 6-phosphate <=> alpha-D-Glucosamine 1-phosphate. alpha-D-Glucosamine 1-phosphate <=> D-Glucosamine 6-phosphate (R02060, EC 5.4.2.10). Catalysed by phosphoglucosamine mutase: CFF01_05230.
3. alpha-D-Glucosamine 1-phosphate => N-Acetyl-alpha-D-glucosamine 1-phosphate. Acetyl-CoA + alpha-D-Glucosamine 1-phosphate <=> CoA + N-Acetyl-alpha-D-glucosamine 1-phosphate (R05332, EC 2.3.1.157). Catalysed by bifunctional UDP-N-acetylglucosamine pyrophosphorylase / glucosamine-1-phosphate N-acetyltransferase: glmU (CFF01_18945).
4. N-Acetyl-alpha-D-glucosamine 1-phosphate => UDP-N-acetyl-alpha-D-glucosamine. UTP + N-Acetyl-alpha-D-glucosamine 1-phosphate <=> Diphosphate + UDP-N-acetyl-alpha-D-glucosamine (R00416, EC 2.7.7.23). Catalysed by bifunctional UDP-N-acetylglucosamine pyrophosphorylase / glucosamine-1-phosphate N-acetyltransferase: glmU.
5. UDP-N-acetyl-alpha-D-glucosamine => UDP-N-acetyl-3-(1-carboxyvinyl)-D-glucosamine. Phosphoenolpyruvate + UDP-N-acetyl-alpha-D-glucosamine <=> UDP-N-acetyl-3-(1-carboxyvinyl)-D-glucosamine + Orthophosphate (R00660, EC 2.5.1.7). Catalysed by UDP-N-acetylglucosamine 1-carboxyvinyltransferase: murA (CFF01_16250).
6. UDP-N-acetyl-3-(1-carboxyvinyl)-D-glucosamine => UDP-N-acetylmuramate. UDP-N-acetylmuramate + NAD+ <=> UDP-N-acetyl-3-(1-carboxyvinyl)-D-glucosamine + NADH + H+ (R03191, EC 1.3.1.98). Catalysed by UDP-N-acetylmuramate dehydrogenase: CFF01_00685. Alternatively: UDP-N-acetylmuramate + NADP+ <=> UDP-N-acetyl-3-(1-carboxyvinyl)-D-glucosamine + NADPH + H+ (R03192, EC 1.3.1.98). Catalysed by UDP-N-acetylmuramate dehydrogenase: CFF01_00685.

[Reaction sequence 2]
1. 1,6-Anhydro-N-acetyl-beta-muramate => N-Acetylmuramic acid 6-phosphate. ATP + 1,6-Anhydro-N-acetyl-beta-muramate + H2O <=> ADP + N-Acetylmuramic acid 6-phosphate (R12755, EC 2.7.1.170). Catalysed by anhydro-N-acetylmuramic acid kinase: CFF01_14315.
2. N-Acetylmuramic acid 6-phosphate => N-Acetylmuramate. N-Acetylmuramic acid 6-phosphate + H2O <=> N-Acetylmuramate + Orthophosphate (R11785, EC 3.1.3.105). Catalysed by N-acetyl-D-muramate 6-phosphate phosphatase: CFF01_09600.
3. N-Acetylmuramate => N-Acetylmuramic acid alpha-1-phosphate. N-Acetylmuramate + ATP <=> N-Acetylmuramic acid alpha-1-phosphate + ADP (R11024, EC 2.7.1.221). Catalysed by N-acetylmuramate 1-kinase: CFF01_15090.
4. N-Acetylmuramic acid alpha-1-phosphate => UDP-N-acetylmuramate. N-Acetylmuramic acid alpha-1-phosphate + UTP <=> UDP-N-acetylmuramate + Diphosphate (R11025, EC 2.7.7.99). Catalysed by N-acetyl-alpha-D-muramate 1-phosphate uridylyltransferase: CFF01_15085.

[Reaction sequence 3]
1. UDP-glucose <=> UDP-alpha-D-galactose (R00291, EC 5.1.3.2). Catalysed by UDP-glucose 4-epimerase: galE (CFF01_12285).
2. UDP-alpha-D-galactose <=> UDP-alpha-D-galactofuranose (R00505, EC 5.4.99.9). Catalysed by UDP-galactopyranose mutase: glf (CFF01_12475).

[Reaction sequence 4 (genes listed for only part of it)]
1. alpha-D-Glucose => alpha-D-Glucose 6-phosphate. Reaction R01786 or R02189. No gene is listed for this step.
2. alpha-D-Glucose 6-phosphate <=> D-Glucose 1-phosphate. D-Glucose 1-phosphate <=> alpha-D-Glucose 6-phosphate (R00959, EC 5.4.2.2). Catalysed by phosphoglucomutase: CFF01_09740.
3. D-Glucose 1-phosphate <=> UDP-glucose. UTP + D-Glucose 1-phosphate <=> Diphosphate + UDP-glucose (R00289, EC 2.7.7.9). Catalysed by UTP--glucose-1-phosphate uridylyltransferase: galU (CFF01_12390), galU (CFF01_12280).

[Reaction sequence 5 (genes listed for only part of it)]
1. D-Mannose => D-Mannose 6-phosphate. Reaction R01326. No gene is listed for this step.
2. D-Mannose 6-phosphate <=> D-Mannose 1-phosphate (R01818, EC 5.4.2.8). Catalysed by phosphomannomutase: CFF01_12420, CFF01_06590.
3. D-Mannose 1-phosphate <=> GDP-mannose. GTP + D-Mannose 1-phosphate <=> Diphosphate + GDP-mannose (R00885, EC 2.7.7.13). Catalysed by mannose-1-phosphate guanylyltransferase: CFF01_12425.

[Further reactions]
- UDP-glucose => UDP-glucuronate. UDP-glucose + H2O + 2 NAD+ <=> UDP-glucuronate + 2 NADH + 2 H+ (R00286, EC 1.1.1.22). Catalysed by UDPglucose 6-dehydrogenase: CFF01_12400.
- alpha-D-Galactose => alpha-D-Galactose 1-phosphate. ATP + alpha-D-Galactose <=> ADP + alpha-D-Galactose 1-phosphate (R01092, EC 2.7.1.6). Catalysed by galactokinase: galK (CFF01_16100).
- D-Glucosamine 6-phosphate => D-Fructose 6-phosphate. D-Glucosamine 6-phosphate + H2O <=> D-Fructose 6-phosphate + Ammonia (R00765, EC 3.5.99.6). Catalysed by glucosamine-6-phosphate deaminase: nagB (CFF01_15430).
- N-Acetyl-D-glucosamine 6-phosphate => D-Glucosamine 6-phosphate. N-Acetyl-D-glucosamine 6-phosphate + H2O <=> D-Glucosamine 6-phosphate + Acetate (R02059, EC 3.5.1.25). Catalysed by N-acetylglucosamine-6-phosphate deacetylase: nagA (CFF01_13810).
- N-Acetyl-D-glucosamine => N-Acetyl-D-glucosamine 6-phosphate. Protein N(pi)-phospho-L-histidine + N-Acetyl-D-glucosamine <=> Protein histidine + N-Acetyl-D-glucosamine 6-phosphate (R05199, EC 2.7.1.193). Catalysed by sugar PTS system EIIA component: CFF01_10040.
- N-Acetyl-D-glucosamine => N-Acetyl-alpha-D-glucosamine 1-phosphate. N-Acetyl-D-glucosamine + ATP <=> N-Acetyl-alpha-D-glucosamine 1-phosphate + ADP (R08968, EC 2.7.1.162, 2.7.1.-). Catalysed by N-acetylmuramate 1-kinase: CFF01_15090.
- D-Glucosamine => D-Glucosamine 6-phosphate. ATP + D-Glucosamine <=> ADP + D-Glucosamine 6-phosphate (R01961, EC 2.7.1.8). Catalysed by glucosamine kinase: CFF01_13815.
- Chitobiose => N-Acetyl-D-glucosamine. Chitobiose + H2O <=> 2 N-Acetyl-D-glucosamine (R00022, EC 3.2.1.52). Catalysed by beta-N-acetylhexosaminidase: CFF01_11215; hexosaminidase: CFF01_13820.
- N-Acetylmuramate => N-Acetylmuramic acid 6-phosphate. N-Acetylmuramate + Protein N(pi)-phospho-L-histidine <=> N-Acetylmuramic acid 6-phosphate + Protein histidine (R08559, EC 2.7.1.192). Catalysed by sugar PTS system EIIA component: CFF01_10040.
- alpha-D-Glucose 6-phosphate <=> beta-D-Fructose 6-phosphate (R02740, EC 5.3.1.9). Catalysed by glucose-6-phosphate isomerase: CFF01_13960.
- alpha-D-Glucose 6-phosphate <=> D-Fructose 6-phosphate (R13199, EC 5.3.1.9). Catalysed by glucose-6-phosphate isomerase: CFF01_13960.
- D-Glucose 1-phosphate <=> ADP-glucose. ATP + D-Glucose 1-phosphate <=> Diphosphate + ADP-glucose (R00948, EC 2.7.7.27). Catalysed by glucose-1-phosphate adenylyltransferase: glgC (CFF01_13535).
- UDP-L-arabinose <=> UDP-L-arabinofuranose (R09009, EC 5.4.99.9). Catalysed by UDP-galactopyranose mutase: glf.
- GDP-L-fucose <=> GDP-4-dehydro-6-deoxy-D-mannose. GDP-L-fucose + NADP+ <=> GDP-4-dehydro-6-deoxy-D-mannose + NADPH + H+ (R05692, EC 1.1.1.271). Catalysed by GDP-L-fucose synthase: CFF01_12435.
- D-Fructose => D-Fructose 6-phosphate. ATP + D-Fructose <=> ADP + D-Fructose 6-phosphate (R00760, EC 2.7.1.4). Catalysed by fructokinase: CFF01_10860, CFF01_12310.
- D-Glucose => alpha-D-Glucose 6-phosphate. Protein N(pi)-phospho-L-histidine + D-Glucose <=> Protein histidine + alpha-D-Glucose 6-phosphate (R02738, EC 2.7.1.199). Catalysed by sugar PTS system EIIA component: CFF01_10040; glucose PTS system EIICB or EIICBA component: CFF01_06110.

[Other genes on the map]
- gmd (CFF01_12440): GDP-mannose 4,6-dehydratase [K01711; EC 4.2.1.47]

The pathway described above: Amino sugar and nucleotide sugar metabolism - Shewanella marisflavi
KEGG pathway smav00520
Class: Metabolism > Glycan biosynthesis and metabolism

[Modules complete in this genome]
- UDP-GlcNAc biosynthesis, prokaryotes, Fru-6P => UDP-GlcNAc (M00909)
- UDP-MurNAc biosynthesis, Fru-6P => UDP-MurNAc (M00995)
- UDP-MurNAc biosynthesis, anhMurNAc => UDP-MurNAc (M00996)
- UDP-Galf biosynthesis, UDP-Glc => UDP-Galf (M01004)
